Glycerophospholipid metabolism in Rodentibacter trehalosifermentans

Class: Membrane lipid metabolism. Proteins placed by automatic annotation (unreviewed entries).

Member: glycerol-3-phosphate dehydrogenase [NAD(P)(+)] (EC 1.1.1.94); glycerol-3-phosphate dehydrogenase (NAD(+)) (EC 1.1.1.8). Genes: gpsA (BKK52_05835, A0A1V3J134)
  sn-glycerol 3-phosphate + NAD(+) = dihydroxyacetone phosphate + NADH + H(+) [RHEA:11092]
  sn-glycerol 3-phosphate + NADP(+) = dihydroxyacetone phosphate + NADPH + H(+) [RHEA:11096]
